MapMan bin: Chromatin organisation > post-translational histone modification > histone deacetylation
Species: Olea europaea
Database: MapMan bin assignment (PLAZA 5.0)
Identifier: 12.3.2
Parent bin: Chromatin organisation > post-translational histone modification
Child terms with annotated genes: Chromatin organisation > post-translational histone modification > histone deacetylation > HD1 histone deacetylase family (31); Chromatin organisation > post-translational histone modification > histone deacetylation > HD2 histone deacetylase (4); Chromatin organisation > post-translational histone modification > histone deacetylation > SIRTUIN histone deacetylase (2)

Chromatin organisation > post-translational histone modification > histone deacetylation > HD1 histone deacetylase family (31):
Oeu007399.2, Oeu008811.1, Oeu010882.3, Oeu011038.1, Oeu011602.1, Oeu014390.1, Oeu015869.1, Oeu018662.3, Oeu019836.1, Oeu025451.1, Oeu029215.1, Oeu030372.1, Oeu031505.3, Oeu031813.2, Oeu033854.1, Oeu034261.1, Oeu034404.1, Oeu035543.3, Oeu036522.1, Oeu037835.1, Oeu040854.4, Oeu042338.3, Oeu042736.1, Oeu043931.1, Oeu056192.2,
Oeu058292.1, Oeu058300.2, Oeu058600.1, Oeu060596.1, Oeu062378.1, Oeu063702.1

Chromatin organisation > post-translational histone modification > histone deacetylation > HD2 histone deacetylase (4):
Oeu008380.1, Oeu010649.1, Oeu062566.2, Oeu062568.4

Chromatin organisation > post-translational histone modification > histone deacetylation > SIRTUIN histone deacetylase (2):
Oeu005958.1, Oeu037858.1
